Staphylococcus aureus GHA4
==========================

Carbohydrate-active enzymes of this genome, by CAZy family (locus or protein name [GenBank protein]).
Taxonomy ID: 1280
Lineage: cellular organisms; Bacteria; Bacillati; Bacillota; Bacilli; Caryophanales; Staphylococcaceae; Staphylococcus
Glycoside Hydrolases (GH) in 11 proteins; GlycosylTransferases (GT) in 20 proteins; Polysaccharide Lyases (PL) in 1 proteins; Carbohydrate Esterases (CE) in 2 proteins; Carbohydrate-Binding Modules (CBM) in 6 proteins

GH1
  F2X78_01195 [QER22125.1]
GH13
  F2X78_02200 (TreC) [QER22304.1]
GH32
  F2X78_10270 [QER23540.1]
GH73
  F2X78_08735 [QER23320.1]
  F2X78_11660 [QER24267.1]
  F2X78_13475 [QER24086.1]
  F2X78_04915 [QER22741.1]
GH170
  F2X78_00795 [QER24157.1]
GHnc
  F2X78_13050 (IsaA) [QER24008.1]
  F2X78_10585 (SceD) [QER23591.1]
  F2X78_09910 [QER23485.1]
GT2
  F2X78_03535 [QER22514.1]
  F2X78_03210 [QER22453.1]
  F2X78_01155 [QER22118.1]
  F2X78_13585 (PgaC) [QER24105.1]
  F2X78_13020 [QER24002.1]
GT4
  F2X78_02765 [QER22378.1]
  F2X78_00645 [QER22035.1]
  F2X78_00475 [QER22005.1]
  F2X78_07120 (BshA) [QER23065.1]
  F2X78_02770 [QER22379.1]
  F2X78_13495 (GtfA) [QER24090.1]
GT8
  F2X78_13490 (GtfB) [QER24089.1]
GT26
  F2X78_03190 [QER22449.1]
GT28
  F2X78_04705 [QER22710.1]
  F2X78_06900 [QER23034.1]
GT51
  F2X78_09440 [QER23407.1]
  F2X78_08495 [QER23280.1]
GT119
  F2X78_05235 [QER22790.1]
  F2X78_10520 [QER23580.1]
GTnc
  F2X78_00625 [QER22031.1]
PL8
  F2X78_11175 [QER23683.1]
CE4
  F2X78_13595 (IcaB) [QER24107.1]
CE9
  F2X78_03520 (NagA) [QER22511.1]
CBM50
  F2X78_05935 [QER22897.1]
  F2X78_00375 (SpA) [QER21985.1]
  F2X78_07230 (EbpS) [QER23084.1]
  F2X78_03820 [QER22564.1]
CBM50+CBM50
  F2X78_03335 [QER22478.1]
CBM50+CBM50+CBM50
  F2X78_02145 (AaA) [QER22294.1]